Nitrate reduction (assimilation) in Colletotrichum shisoi

Class: Nitrogen metabolism. Proteins placed by automatic annotation (unreviewed entries).

Member: nitrite reductase [NAD(P)H] (EC 1.7.1.4); nitrite reductase (NADH) (EC 1.7.1.15). Genes: Nit-6 (CSHISOI_09227, A0A5Q4BGU6)
  NH4(+) + 3 NAD(+) + 2 H2O = nitrite + 3 NADH + 5 H(+) [RHEA:24628]
  NH4(+) + 3 NADP(+) + 2 H2O = nitrite + 3 NADPH + 5 H(+) [RHEA:24632]
